A KEGG organism pathway
Organism: Fluviicola taffensis (Prokaryotes > Bacteria > Bacteroidota > Fluviicola)
Genes are placed on KEGG's reference pathway by orthology. The organism may not use every step.

[Reactions]
* L-Asparagine => L-Aspartate. L-Asparagine + H2O <=> L-Aspartate + Ammonia (R00485, EC 3.5.1.1). Catalysed by L-asparaginase: Fluta_1711.
* Dhurrin => (S)-4-Hydroxymandelonitrile. Dhurrin + H2O <=> (S)-4-Hydroxymandelonitrile + beta-D-Glucose (R10035, EC 3.2.1.21). Catalysed by beta-glucosidase: Fluta_0790.
* Glycine <=> L-Serine. 5,10-Methylenetetrahydrofolate + Glycine + H2O <=> Tetrahydrofolate + L-Serine (R00945, EC 2.1.2.1). Catalysed by glycine hydroxymethyltransferase: Fluta_2426.
* Prunasin => Mandelonitrile. Prunasin + H2O <=> Mandelonitrile + D-Glucose (R02558, EC 3.2.1.21). Catalysed by beta-glucosidase: Fluta_0790.
* Amygdalin => Prunasin. Prunasin + D-Glucose <=> Amygdalin + H2O (R02985, EC 3.2.1.21). Catalysed by beta-glucosidase: Fluta_0790.
* Lotaustralin => (2R)-2-Hydroxy-2-methylbutanenitrile. Lotaustralin + H2O <=> (2R)-2-Hydroxy-2-methylbutanenitrile + beta-D-Glucose (R10039, EC 3.2.1.21). Catalysed by beta-glucosidase: Fluta_0790.
* Linamarin => Acetone cyanohydrin. Linamarin + H2O <=> Acetone cyanohydrin + beta-D-Glucose (R10040, EC 3.2.1.21). Catalysed by beta-glucosidase: Fluta_0790.

This pathway is Cyanoamino acid metabolism - Fluviicola taffensis.
KEGG pathway fte00460
Class: Metabolism > Metabolism of other amino acids
